stachyose biosynthesis

Organism: Solanum lycopersicum
Source: LycoCyc Gramene table (computationally predicted pathway/genome database)

Reactions in order:
1. UDP-α-D-galactose + myo-inositol => H+ + galactinol + UDP (EC 2.4.1.123; 2.4.1.123-RXN)
   enzyme: galactinol synthase, encoded by SGN-U598600, SGN-U564235
   enzyme: transferase, transferring hexosyl groups, encoded by SGN-U563763
2. galactinol + sucrose => myo-inositol + raffinose (EC 2.4.1.82; 2.4.1.82-RXN)
   enzyme: galactinol-sucrose galactosyltransferase, encoded by SGN-U597878
3. galactinol + raffinose => myo-inositol + stachyose (EC 2.4.1.67; 2.4.1.67-RXN)
   enzyme: galactinol-raffinose galactosyltransferase, encoded by SGN-U565843

Genes (5): SGN-U598600, SGN-U563763, SGN-U564235, SGN-U597878, SGN-U565843

Identifier: PWY-5337
Synonyms: raffinose biosynthesis
Pathway class: Oligosaccharide Biosynthesis
Evidence in the reference record: experimental
References: PMID 10334866, 11115877, 11846875, 15474032

Summary (from the reference record of this pathway):
General Information: Stachyose and raffinose are two members of the so-called 'raffinose series' of sucrosyl oligosaccharides (also known as raffinose family oligosaccharides, RFOs). Sucrosyl oligosaccharides represent a large portion of primary oligosaccharides in plants (defined as oligosaccharides synthesized by the action of a glycosyl transferase that mediates the transfer of a glycopyranosyl residue to either the glucopyranosyl or fructofuranosyl moiety of sucrose. They are differentiated from secondary oligosaccharides which are generated by the hydrolysis of higher oligosaccharides, polysaccharides or heterosides. For review, see ). Members of the raffinose series occur at least in traces in each plant family; it is one of the most widespread sucrosyl oligosaccharide series in flowering plants and might even be ubiquitous (see for review). This series comprises raffinose, stachyose, verbascose,ajugose (see also ajugose biosynthesis I (galactinol-dependent)) as well as several other compounds with a higher degree of polymerization (DP; the highest is a nonasaccharide; none of these higher-DP oligosaccharides in the series have not yet been named). The sugars of this series consist of α1,6-linked chains of D-galactose attached to the 6-glucosyl position of sucrose. They are synthesized in leaves, roots and tubers. Raffinose is usually found in all parts of the plants including seeds, unless another sucrosyl oligosaccharide series prevails. Stachyose is often the main oligosaccharide in storage organs although variations occur between species. Functionally, these soluble carbohydrates are used for carbon transport and storage by the plant, although they have also been reported as possibly acting as protective agents during maturation of drying seeds and during cold stress [PMID 12223781, 11115899]. Sugars of this series have long been considered as undesirable non-digestible factors that promote flatulence. Recently, however, it has been suggested that they might have beneficial effects on the gut microflora. Moreover, they have been suggested for non-food applications (organ preservation) [PMID 11308150]. Enzymes of the pathway: The first step of the biosynthesis starts with the formation of the unusual galactosyl donor galactinol. The enzyme allowing the formation of this compound is galactinol synthase, which catalyzes the transfer of a galactosyl residue from UDP-galactose onto myo-inositol [UDP-galactose:myo-inositol (1-α-D) galactosyltransferase]. Several enzymes with this activity have been characterized and purified. The only known function of galactinol is in the biosynthesis of RFOs; it has therefore been postulated that galactinol synthase might be the committed and regulatory step for the synthesis of these compounds. The following step consists in the transfer of galactosyl units from galactinol to sucrose to form raffinose, the first RFO of the series. The enzyme catalyzing this reaction is known as raffinose synthase (galactinol:sucrose 6-galactosyltransferase). Stachyose is formed by the additional incorporation of a galactosyl unit to raffinose by a stachyose synthase (galactinol:raffinose 6-galactosyltransferase).
